Isopentenyl diphosphate biosynthesis via mevalonate pathway in Fusarium gaditjirri

Class: Isoprenoid biosynthesis. Proteins placed by automatic annotation (unreviewed entries).

Sub-pathway: isopentenyl diphosphate from (R)-mevalonate
Step 1 of 3: mevalonate kinase (EC 2.7.1.36). Genes: FGADI_3853 (A0A8H4TEG0)
  (R)-mevalonate + ATP = (R)-5-phosphomevalonate + ADP + H(+) [RHEA:17065]
Step 2 of 3: phosphomevalonate kinase (EC 2.7.4.2). Genes: FGADI_8206 (A0A8H4WU39)
  (R)-5-phosphomevalonate + ATP = (R)-5-diphosphomevalonate + ADP [RHEA:16341]
Step 3 of 3: diphosphomevalonate decarboxylase (EC 4.1.1.33). Genes: FGADI_3264 (A0A8H4X143)
  (R)-5-diphosphomevalonate + ATP = isopentenyl diphosphate + ADP + CO2 + phosphate [RHEA:23732]

Not placed at a step:
Other members. Genes: FGADI_3064 (A0A8H4TGL5), FGADI_2503 (A0A8H4X1E4)
